Organism: Mycolicibacterium rutilum. Proteins placed by automatic annotation (unreviewed entries).

Member: dTDP-4-dehydrorhamnose 3,5-epimerase (EC 5.1.3.13). Genes: SAMN04489835_5822 (A0A1H6LW06)
  dTDP-4-dehydro-6-deoxy-alpha-D-glucose = dTDP-4-dehydro-beta-L-rhamnose [RHEA:16969]
Other members. Genes: SAMN04489835_5543 (A0A1H6LQB9)

Pathway: dTDP-L-rhamnose biosynthesis (carbohydrate biosynthesis) in Mycolicibacterium rutilum.
